4-amino-4-deoxy-alpha-L-arabinose undecaprenyl phosphate biosynthesis in Aeromonas dhakensis

Class: Glycolipid biosynthesis. Proteins placed by automatic annotation (unreviewed entries).

Sub-pathway: 4-amino-4-deoxy-alpha-L-arabinose undecaprenyl phosphate from UDP-4-deoxy-4-formamido-beta-L-arabinose and undecaprenyl phosphate
Step 1 of 2: undecaprenyl-phosphate 4-deoxy-4-formamido-L-arabinose transferase (EC 2.4.2.53). Genes: arnC (HMPREF1171_02557, K1JLC1)
  UDP-4-deoxy-4-formamido-beta-L-arabinose + di-trans,octa-cis-undecaprenyl phosphate = 4-deoxy-4-formamido-alpha-L-arabinopyranosyl di-trans,octa-cis-undecaprenyl phosphate + UDP [RHEA:27722]
Step 2 of 2: 4-deoxy-4-formamido-L-arabinose-phosphoundecaprenol deformylase (EC 3.5.1.n3). Genes: arnD (HMPREF1171_02559, K1J765)
  4-deoxy-4-formamido-alpha-L-arabinopyranosyl di-trans,octa-cis-undecaprenyl phosphate + H2O = 4-amino-4-deoxy-alpha-L-arabinopyranosyl di-trans,octa-cis-undecaprenyl phosphate + formate [RHEA:27734]
